Thiamine biosynthesis in Peptacetobacter hiranonis DSM 13275

Genome GCF_008151785.1 (Clostridia); 6 of 11 orthologous groups present.

- ThiD, Hydroxymethylpyrimidine/phosphomethylpyrimidine kinase (COG0351; EC 2.7.1.49;EC 2.7.4.7): KGNDJEFE_RS05745 (WP_006439566.1, 263 aa)
  4-amino-5-hydroxymethyl-2-methylpyrimidine + ATP = 4-amino-2-methyl-5-(phosphooxymethyl)pyrimidine + ADP + H(+); 4-amino-2-methyl-5-(phosphooxymethyl)pyrimidine + ATP = 4-amino-2-methyl-5-(diphosphooxymethyl)pyrimidine + ADP
- ThiE, Thiamine monophosphate synthase (COG0352; EC 2.5.1.3): KGNDJEFE_RS05740 (WP_006439565.1, 223 aa)
  (1) 2-[(2R,5Z)-2-carboxy-4-methylthiazol-5(2H)-ylidene]ethyl phosphate + 4-amino-2-methyl-5-(diphosphooxymethyl)pyrimidine + 2 H(+) = thiamine phosphate + CO2 + diphosphate. (2) 2-(2-carboxy-4-methylthiazol-5-yl)ethyl phosphate + 4-amino-2-methyl-5-(diphosphooxymethyl)pyrimidine + 2 H(+) = thiamine phosphate + CO2 + diphosphate. (3) 4-methyl-5-(2-phosphooxyethyl)-thiazole + 4-amino-2-methyl-5-(diphosphooxymethyl)pyrimidine + H(+) = thiamine phosphate + diphosphate
- ThiI, Adenylyl- and sulfurtransferase ThiI (COG0301; EC 2.8.1.4): KGNDJEFE_RS10120 (WP_040410625.1, 391 aa)
  [ThiI sulfur-carrier protein]-S-sulfanyl-L-cysteine + a uridine in tRNA + 2 reduced [2Fe-2S]-[ferredoxin] + ATP + H(+) = [ThiI sulfur-carrier protein]-L-cysteine + a 4-thiouridine in tRNA + 2 oxidized [2Fe-2S]-[ferredoxin] + AMP + diphosphate
- ThiH, 2-iminoacetate synthase ThiH (COG1060; EC 4.1.99.19): KGNDJEFE_RS05075 (WP_040410251.1, 474 aa)
  L-tyrosine + S-adenosyl-L-methionine + NADPH = 2-iminoacetate + 4-methylphenol + 5'-deoxyadenosine + L-methionine + NADP(+)
- ThiM, Hydroxyethylthiazole kinase (COG2145; EC 2.7.1.50): KGNDJEFE_RS05735 (WP_006439564.1, 273 aa)
  5-(2-hydroxyethyl)-4-methylthiazole + ATP = 4-methyl-5-(2-phosphooxyethyl)-thiazole + ADP + H(+)
- ThiN, Thiamine pyrophosphokinase (COG1564; EC 2.7.6.2): KGNDJEFE_RS04380 (WP_006440020.1, 216 aa)
  thiamine + ATP = thiamine diphosphate + AMP + H(+)
Not found in this genome: ThiC (COG0422), ThiS (COG2104), ThiG (COG2022), ThiL (COG0611), ThiR (COG1992)
